Isoprenoid biosynthesis in Roseiflexus RS-1

Genome GCF_000016665.1 (Chloroflexota); 10 of 18 orthologous groups present.

- GlpA, Glycerol-3-phosphate dehydrogenase (COG0578; EC 1.1.5.3): ROSERS_RS16980 (WP_011958003.1, 559 aa)
  a quinone + sn-glycerol 3-phosphate = dihydroxyacetone phosphate + a quinol
- GpsA, Glycerol-3-phosphate dehydrogenase (COG0240; EC 1.1.1.94): ROSERS_RS12710 (WP_011957181.1, 368 aa)
  (1) sn-glycerol 3-phosphate + NAD(+) = dihydroxyacetone phosphate + NADH + H(+). (2) sn-glycerol 3-phosphate + NADP(+) = dihydroxyacetone phosphate + NADPH + H(+)
- DAK1, Dihydroxyacetone kinase (COG2376; EC 2.7.1.29;EC 2.7.1.121): ROSERS_RS09145 (WP_011956503.1, 333 aa), ROSERS_RS09150 (WP_011956504.1, 211 aa), ROSERS_RS16970 (WP_232282645.1, 328 aa), ROSERS_RS16975 (WP_011958002.1, 221 aa)
  dihydroxyacetone + ATP = dihydroxyacetone phosphate + ADP + H(+); dihydroxyacetone + phosphoenolpyruvate = dihydroxyacetone phosphate + pyruvate
- GldA, Glycerol dehydrogenase (COG0371; EC 1.1.1.6): ROSERS_RS21205 (WP_011958793.1, 321 aa)
  glycerol + NAD(+) = dihydroxyacetone + NADH + H(+)
- PksG, 3-hydroxy-3-methylglutaryl CoA synthase (COG3425; EC 2.3.3.10): ROSERS_RS02225 (WP_011955218.1, 348 aa)
  acetoacetyl-CoA + acetyl-CoA + H2O = (3S)-3-hydroxy-3-methylglutaryl-CoA + CoA + H(+)
- HMG1, Hydroxymethylglutaryl-CoA reductase (COG1257; EC 1.1.1.34): ROSERS_RS02230 (WP_011955219.1, 456 aa)
  (R)-mevalonate + 2 NADP(+) + CoA = (3S)-3-hydroxy-3-methylglutaryl-CoA + 2 NADPH + 2 H(+)
- ERG12, Mevalonate kinase (COG1577; EC 2.7.1.36): ROSERS_RS11025 (WP_011956862.1, 314 aa)
  (R)-mevalonate + ATP = (R)-5-phosphomevalonate + ADP + H(+)
- MVD1, Mevalonate pyrophosphate decarboxylase (COG3407; EC 4.1.1.33): ROSERS_RS22100 (WP_041336047.1, 391 aa)
  (R)-5-diphosphomevalonate + ATP = isopentenyl diphosphate + ADP + CO2 + phosphate
- LldD, Isopentenyl-diphosphate delta-isomerase (COG1304; EC 5.3.3.2): ROSERS_RS12590 (WP_011957158.1, 345 aa)
  isopentenyl diphosphate = dimethylallyl diphosphate
- IspA, Geranylgeranyl pyrophosphate synthase (COG0142; EC 2.5.1.10): ROSERS_RS00700 (WP_041334519.1, 317 aa), ROSERS_RS02730 (WP_011955314.1, 338 aa), ROSERS_RS08795 (WP_011956435.1, 349 aa)
  isopentenyl diphosphate + (2E)-geranyl diphosphate = (2E,6E)-farnesyl diphosphate + diphosphate
Not found in this genome: ERG8 (COG3890), Idi (COG1443), Dxr (COG0743), IspD (COG1211), IspE (COG1947), IspF (COG0245), IspG (COG0821), IspH (COG0761)
